Organism: Daucus carota subsp. Sativus
Source: CarrotCyc enzyme list, placed on PMN pathways by enzyme name (computationally predicted pathway/genome database)

Reactions in order:
1. acetyl-CoA + a [carboxyl-carrier protein dimer]-N6-carboxybiotinyl-L-lysine => malonyl-CoA + a [biotin carboxyl-carrier-protein dimer]-N6-biotinyl-L-lysine (EC 2.1.3.15)
   no enzyme is linked to this step in the database
2. malonyl-CoA + a soluble [acyl-carrier protein] => coenzyme A + a malonyl-[acp] (EC 2.3.1.39)
   enzyme: [acyl-carrier-protein] S-malonyltransferase, encoded by DCAR_018228
3. acetyl-CoA + a malonyl-[acp] + H+ => an acetoacetyl-[acp] + coenzyme A + CO2 (EC 2.3.1.180)
   enzyme: beta-ketoacyl-ACP synthase, encoded by DCAR_008467, DCAR_018049, DCAR_027796
4. an acetoacetyl-[acp] + NADPH + H+ => a (3R)-3-hydroxybutanoyl-[acp] + NADP+ (EC 1.1.1.100)
   no enzyme is linked to this step in the database
5. a (3R)-3-hydroxybutanoyl-[acp] => H2O + a (2E)-but-2-enoyl-[acp] (EC 4.2.1.59)
   no enzyme is linked to this step in the database
6. a (2E)-but-2-enoyl-[acp] + NADH + H+ => a butanoyl-[acp] + NAD+ (EC 1.3.1.9)
   no enzyme is linked to this step in the database
7. a butanoyl-[acp] + a malonyl-[acp] + H+ => a 3-oxohexanoyl-[acp] + CO2 + a soluble [acyl-carrier protein] (EC 2.3.1.179, 2.3.1.41)
   no enzyme is linked to this step in the database
8. a 3-oxohexanoyl-[acp] + NADPH + H+ => a (3R)-3-hydroxyhexanoyl-[acp] + NADP+ (EC 1.1.1.100)
   no enzyme is linked to this step in the database
9. a (3R)-3-hydroxyhexanoyl-[acp] => a (2E)-hex-2-enoyl-[acp] + H2O (EC 4.2.1.59)
   no enzyme is linked to this step in the database
10. a (2E)-hex-2-enoyl-[acp] + NADH + H+ => a hexanoyl-[acp] + NAD+ (EC 1.3.1.9)
   no enzyme is linked to this step in the database
11. a hexanoyl-[acp] + a malonyl-[acp] + H+ => a 3-oxooctanoyl-[acp] + CO2 + a soluble [acyl-carrier protein] (EC 2.3.1.179, 2.3.1.41)
   no enzyme is linked to this step in the database
12. a 3-oxooctanoyl-[acp] + NADPH + H+ => a (3R)-3-hydroxyoctanoyl-[acp] + NADP+ (EC 1.1.1.100)
   no enzyme is linked to this step in the database
13. a (3R)-3-hydroxyoctanoyl-[acp] => a (2E)-oct-2-enoyl-[acp] + H2O (EC 4.2.1.59)
   no enzyme is linked to this step in the database
14. a (2E)-oct-2-enoyl-[acp] + NADH + H+ => an octanoyl-[acp] + NAD+ (EC 1.3.1.9)
   no enzyme is linked to this step in the database
15. an octanoyl-[acp] + a malonyl-[acp] + H+ => a 3-oxodecanoyl-[acp] + CO2 + a soluble [acyl-carrier protein] (EC 2.3.1.179, 2.3.1.41)
   no enzyme is linked to this step in the database
16. a 3-oxodecanoyl-[acp] + NADPH + H+ => a (3R)-3-hydroxydecanoyl-[acp] + NADP+ (EC 1.1.1.100)
   no enzyme is linked to this step in the database
17. a (3R)-3-hydroxydecanoyl-[acp] => a (2E)-dec-2-enoyl-[acp] + H2O (EC 4.2.1.59)
   no enzyme is linked to this step in the database
18. a (2E)-dec-2-enoyl-[acp] + NADH + H+ => a decanoyl-[acp] + NAD+ (EC 1.3.1.9)
   no enzyme is linked to this step in the database
19. a decanoyl-[acp] + a malonyl-[acp] + H+ => a 3-oxododecanoyl-[acp] + CO2 + a soluble [acyl-carrier protein] (EC 2.3.1.179, 2.3.1.41)
   no enzyme is linked to this step in the database
20. a 3-oxododecanoyl-[acp] + NADPH + H+ => a (3R)-3-hydroxydodecanoyl-[acp] + NADP+ (EC 1.1.1.100)
   no enzyme is linked to this step in the database
21. a (3R)-3-hydroxydodecanoyl-[acp] => a (2E)-dodec-2-enoyl-[acp] + H2O (EC 4.2.1.59)
   no enzyme is linked to this step in the database
22. a (2E)-dodec-2-enoyl-[acp] + NADH + H+ => a dodecanoyl-[acp] + NAD+ (EC 1.3.1.9)
   no enzyme is linked to this step in the database
23. a dodecanoyl-[acp] + a malonyl-[acp] + H+ => a 3-oxotetradecanoyl-[acp] + CO2 + a soluble [acyl-carrier protein] (EC 2.3.1.41, 2.3.1.179)
   no enzyme is linked to this step in the database
24. a 3-oxotetradecanoyl-[acp] + NADPH + H+ => a (3R)-3-hydroxytetradecanoyl-[acp] + NADP+ (EC 1.1.1.100)
   no enzyme is linked to this step in the database
25. a (3R)-3-hydroxytetradecanoyl-[acp] => a (2E)-tetradec-2-enoyl-[acp] + H2O (EC 4.2.1.59)
   no enzyme is linked to this step in the database
26. a (2E)-tetradec-2-enoyl-[acp] + NADH + H+ => a myristoyl-[acp] + NAD+ (EC 1.3.1.9)
   no enzyme is linked to this step in the database
27. a myristoyl-[acp] + a malonyl-[acp] + H+ => a 3-oxohexadecanoyl-[acp] + CO2 + a soluble [acyl-carrier protein] (EC 2.3.1.179, 2.3.1.41)
   no enzyme is linked to this step in the database
28. a 3-oxohexadecanoyl-[acp] + NADPH + H+ => a (3R)-3-hydroxyhexadecanoyl-[acp] + NADP+ (EC 1.1.1.100)
   no enzyme is linked to this step in the database
29. a (3R)-3-hydroxyhexadecanoyl-[acp] => H2O + a (2E)-hexadec-2-enoyl-[acp] (EC 4.2.1.59)
   no enzyme is linked to this step in the database
30. a (2E)-hexadec-2-enoyl-[acp] + NADH + H+ => a palmitoyl-[acp] + NAD+ (EC 1.3.1.9)
   no enzyme is linked to this step in the database
31. a palmitoyl-[acp] + H2O => palmitate + a soluble [acyl-carrier protein] + H+ (EC 3.1.2.14)
   no enzyme is linked to this step in the database
32. palmitate + coenzyme A + ATP => palmitoyl-CoA + diphosphate + AMP (EC 6.2.1.3)
   enzyme: palmitate-CoA ligase, encoded by DCAR_022082, DCAR_027187, DCAR_027703, DCAR_005043, DCAR_008663, DCAR_005018, DCAR_008744, DCAR_014088, DCAR_003550, DCAR_002394, DCAR_012325, DCAR_029887, DCAR_002393, DCAR_024604, DCAR_011098, DCAR_017432, DCAR_024426, DCAR_022167, DCAR_019669
33. a dodecanoyl-[acp] + H2O => a soluble [acyl-carrier protein] + laurate + H+ (EC 3.1.2.21)
   no enzyme is linked to this step in the database
   follows step 22
34. laurate + coenzyme A + ATP => lauroyl-CoA + diphosphate + AMP (EC 6.2.1.2, 6.2.1.3)
   no enzyme is linked to this step in the database
35. a palmitoyl-[acp] + malonyl-CoA + H+ => a 3-oxooctadecanoyl-[acp] + CO2 + coenzyme A (EC 2.3.1.41)
36. a 3-oxooctadecanoyl-[acp] + NADPH + H+ => a (3R)-3-hydroxyoctadecanoyl-[acp] + NADP+ (EC 1.1.1.100)
37. a (3R)-3-hydroxyoctadecanoyl-[acp] => a (2E)-octadec-2-enoyl-[acp] + H2O (EC 4.2.1.59)
38. a (2E)-octadec-2-enoyl-[acp] + NADH + H+ => a stearoyl-[acp] + NAD+ (EC 1.3.1.9)
39. a stearoyl-[acp] + H2O => stearate + a soluble [acyl-carrier protein] + H+ (EC 3.1.2.14)
40. stearate + coenzyme A + ATP => stearoyl-CoA + AMP + diphosphate (EC 6.2.1.3)
41. a stearoyl-[acp] + 2 reduced ferredoxin [iron-sulfur] cluster + dioxygen + 2 H+ => an oleoyl-[acp] + 2 oxidized ferredoxin [iron-sulfur] cluster + 2 H2O (EC 1.14.19.2)
   enzyme: stearoyl-[acyl-carrier-protein] 9-desaturase, encoded by DCAR_027519, DCAR_002144, DCAR_031597
42. an oleoyl-[acp] + H2O => a soluble [acyl-carrier protein] + oleate + H+ (EC 3.1.2.14)
   enzyme: Oleoyl-[acyl-carrier-protein] hydrolase, encoded by DCAR_028741, DCAR_018326, DCAR_007275, DCAR_004735, DCAR_012668, DCAR_012090, DCAR_002003, DCAR_016376, DCAR_010439, DCAR_023624, DCAR_022922, DCAR_026759, DCAR_028324
43. oleate + coenzyme A + ATP => oleoyl-CoA + AMP + diphosphate (EC 6.2.1.3)
   enzyme: acyl-CoA synthetase, encoded by DCAR_022082, DCAR_027187, DCAR_027703, DCAR_005043, DCAR_008663, DCAR_005018, DCAR_008744, DCAR_014088, DCAR_003550, DCAR_002394, DCAR_012325, DCAR_029887, DCAR_002393, DCAR_024604, DCAR_011098, DCAR_017432, DCAR_024426, DCAR_022167, DCAR_019669

Genes (39): DCAR_018228, DCAR_008467, DCAR_018049, DCAR_027796, DCAR_022082, DCAR_027187, DCAR_027703, DCAR_005043, DCAR_008663, DCAR_005018, DCAR_008744, DCAR_014088, DCAR_003550, DCAR_002394, DCAR_012325, DCAR_029887, DCAR_002393, DCAR_024604, DCAR_011098, DCAR_017432, DCAR_024426, DCAR_022167, DCAR_019669, DCAR_027519, DCAR_002144, DCAR_031597, DCAR_028741, DCAR_018326, DCAR_007275, DCAR_004735, DCAR_012668, DCAR_012090, DCAR_002003, DCAR_016376, DCAR_010439, DCAR_023624, DCAR_022922, DCAR_026759, DCAR_028324

Pathway name: superpathway of fatty acid biosynthesis II (plant)

Identifier: PWY-5156
Pathway class: Fatty Acid Biosynthesis
Sub-pathways: palmitate biosynthesis II (bacteria and plants); oleate biosynthesis I (plants); fatty acid biosynthesis initiation I
Evidence in the reference record: computational

Summary (from the reference record of this pathway):
Fatty acid biosynthesis in plants mainly occurs in plastids, although mitochondria are also capable to synthesize fatty acids[PMID 14660674]. The active sites for fatty acid biosynthesis are photosynthetic leaf mesophyll cells, seeds, and oil-accumulating fruits. In plants, the initial condensation of an acetyl group and a malonyl group to give rise to acetoacetyl-ACP is carried out by the condensing enzyme isoform KAS III. The enzyme specifically uses the substrates acetyl-CoA and malonyl-ACP. There is no evidence for the existence, or physiological significance if exists, of a bacterial version of the initial condensation reaction, which utilizes acetyl-ACP and malonyl-ACP[PMID 12624762]. Acetoacetyl-ACP (a beta-ketoacyl-ACP) then enters the elongation cycle, composed of four reactions. One cycle extends the chain length of an acyl-ACP by two carbon units using malonyl-ACP as the carbon donor. The condensing enzyme isoforms KASI and KASII are responsible for elongation steps from C4 to C16, and from C16 to C18, respectively. Unlike their bacterial counterparts, plants KAS I and KAS II do not accept unsaturated acyl-ACP substrates. In most plants, the primary products of the fatty acid elongation cycle are 16:0-ACP and 18:0-ACP. The first double bond is then introduced to 18:0-ACP by delta9 18:0-ACP desaturase, which is ubiquitous to all plants. Additional double bonds are inserted to oleate and palmitate after they are incorporated into lipids (glycolipid desaturation, phospholipid desaturation). Plants also contain very long-chain fatty acids (chain length larger than 18). The additional chain elongation occurs via the very long chain fatty acid biosynthesis pathway (very long chain fatty acid biosynthesis I) located in the ER. Free fatty acids are released from acyl-ACPs and are exported out of plastids.
